ROBO2
Organism: Homo sapiens
Evidence: text mining, prediction, high-throughput screens or automatic expansion of pathway diagrams; not curated as such by hand
Identifier: Q9HCK4
Protein name: Roundabout homolog 2

Text-mined or predicted regulation:
DLX1 (Homeobox protein DLX-1) induces transcription of ROBO2 [GEREDB; PMID 17376983]
Transcription factors without a cited paper, each regulates transcription of ROBO2: AHR, ARNT, CEBPB, FOXA2, GTF2B, HNF1B, MAFB, MAFF, MAFK, MEF2B, NANOG, NCOA3, NME2, ONECUT1, PAX8, PDX1, POU4F2, PRDM1, SIX2, SOX10, SOX11, SPIB, XBP1 [ReMap, DoRothEA confidence D]; CEBPA, CTCF, FOXA1, HNF4A, MITF, PRDM14, RUNX1, SPI1, STAT1, TAL1, TP53, VDR [PAZAR, DoRothEA confidence D]; ESR1 [ARACNe-GTEx, PAZAR, DoRothEA confidence D]; SOX2 [PAZAR, ReMap, DoRothEA confidence B]